# Redox homeostasis > thiol-based redox regulation > peroxiredoxin activities > 1-Cys peroxiredoxin (1-CysPrx)

Organism: Oropetium thomaeum
Source: MapMan bin assignment (PLAZA 5.0)

Genes assigned to this bin (2):
- Ot_Chr7_g10413
- Ot_Un32_gn40844

Identifier: 10.4.2.3
Parent bin: Redox homeostasis > thiol-based redox regulation > peroxiredoxin activities
